CDP-diacylglycerol biosynthesis in Sulfitobacter delicatus

Class: Phospholipid metabolism. Proteins placed by automatic annotation (unreviewed entries).

Sub-pathway: CDP-diacylglycerol from sn-glycerol 3-phosphate
Step 1 of 3: glycerol-3-phosphate 1-O-acyltransferase (EC 2.3.1.15). Genes: SAMN04489759_108100 (A0A1G7UT14)
  sn-glycerol 3-phosphate + an acyl-CoA = a 1-acyl-sn-glycero-3-phosphate + CoA [RHEA:15325]
Step 3 of 3: phosphatidate cytidylyltransferase (EC 2.7.7.41). Genes: SAMN04489759_105186 (A0A1G7SIK2)
  a 1,2-diacyl-sn-glycero-3-phosphate + CTP + H(+) = a CDP-1,2-diacyl-sn-glycerol + diphosphate [RHEA:16229]
